A KEGG organism pathway
Organism: Halorarum halophilum (Prokaryotes > Archaea > Methanobacteriota > Halorarum)
Derived from the reference map by orthology, which does not show that the pathway is active here.

[Reactions]
L-Asparagine => L-Aspartate. L-Asparagine + H2O <=> L-Aspartate + Ammonia (R00485, EC 3.5.1.1). Catalysed by L-asparaginase: HUG10_14970; L-asparaginase / beta-aspartyl-peptidase: HUG10_01575.
3-Cyano-L-alanine => gamma-Glutamyl-beta-cyanoalanine. 3-Cyano-L-alanine + L-Glutamate <=> gamma-Glutamyl-beta-cyanoalanine + H2O (R03970, EC 2.3.2.2). Catalysed by gamma-glutamyltranspeptidase / glutathione hydrolase: ggt (HUG10_10230).
3-Aminopropiononitrile => gamma-Glutamyl-beta-aminopropiononitrile. 3-Aminopropiononitrile + L-Glutamate <=> gamma-Glutamyl-beta-aminopropiononitrile + H2O (R03971, EC 2.3.2.2). Catalysed by gamma-glutamyltranspeptidase / glutathione hydrolase: ggt.
Glycine <=> L-Serine. 5,10-Methylenetetrahydrofolate + Glycine + H2O <=> Tetrahydrofolate + L-Serine (R00945, EC 2.1.2.1). Catalysed by glycine hydroxymethyltransferase: HUG10_03615.

The pathway described above: Cyanoamino acid metabolism - Halorarum halophilum
KEGG pathway halg00460
Class: Metabolism > Metabolism of other amino acids
